Phenylalanine, tyrosine and tryptophan biosynthesis - Phaeobacter porticola
KEGG pathway php00400
Organism: Phaeobacter porticola (Prokaryotes > Bacteria > Alphaproteobacteria > Phaeobacter)
Genes are placed on KEGG's reference pathway by orthology. The organism may not use every step.
Class: Metabolism > Amino acid metabolism

## Shikimate pathway, phosphoenolpyruvate + erythrose-4P => chorismate (module M00022, complete in this genome)
Step 1: Phosphoenolpyruvate + D-Erythrose 4-phosphate => 2-Dehydro-3-deoxy-D-arabino-heptonate 7-phosphate. Phosphoenolpyruvate + D-Erythrose 4-phosphate + H2O <=> 2-Dehydro-3-deoxy-D-arabino-heptonate 7-phosphate + Orthophosphate (R01826, EC 2.5.1.54). Catalysed by 3-deoxy-7-phosphoheptulonate synthase: aroH (PhaeoP97_01597).
Step 2: 2-Dehydro-3-deoxy-D-arabino-heptonate 7-phosphate => 3-Dehydroquinate. 2-Dehydro-3-deoxy-D-arabino-heptonate 7-phosphate <=> 3-Dehydroquinate + Orthophosphate (R03083, EC 4.2.3.4). Catalysed by 3-dehydroquinate synthase: aroB (PhaeoP97_01407).
Step 3: 3-Dehydroquinate <=> 3-Dehydroshikimate. 3-Dehydroquinate <=> 3-Dehydroshikimate + H2O (R03084, EC 4.2.1.10). Catalysed by 3-dehydroquinate dehydratase II: aroQ (PhaeoP97_01571).
Step 4: 3-Dehydroshikimate <=> Shikimate. Shikimate + NADP+ <=> 3-Dehydroshikimate + NADPH + H+ (R02413, EC 1.1.1.25). Catalysed by shikimate dehydrogenase: aroE (PhaeoP97_03431).
Step 5: Shikimate => Shikimate 3-phosphate. ATP + Shikimate <=> ADP + Shikimate 3-phosphate (R02412, EC 2.7.1.71). Catalysed by shikimate kinase: aroK (PhaeoP97_01406).
Step 6: Shikimate 3-phosphate <=> 5-O-(1-Carboxyvinyl)-3-phosphoshikimate. Phosphoenolpyruvate + Shikimate 3-phosphate <=> Orthophosphate + 5-O-(1-Carboxyvinyl)-3-phosphoshikimate (R03460, EC 2.5.1.19). Catalysed by 3-phosphoshikimate 1-carboxyvinyltransferase: aroA (PhaeoP97_02873).
Step 7: 5-O-(1-Carboxyvinyl)-3-phosphoshikimate => Chorismate. 5-O-(1-Carboxyvinyl)-3-phosphoshikimate <=> Chorismate + Orthophosphate (R01714, EC 4.2.3.5). Catalysed by chorismate synthase: aroC (PhaeoP97_03307).

## Tryptophan biosynthesis, chorismate => tryptophan (module M00023, complete in this genome)
Step 1: Chorismate => Anthranilate. Chorismate + Ammonia <=> Anthranilate + Pyruvate + H2O (R00985, EC 4.1.3.27). Catalysed by anthranilate synthase component I: trpE (PhaeoP97_01693); anthranilate synthase component II: trpG (PhaeoP97_01695). Alternatively: Chorismate + L-Glutamine <=> Anthranilate + Pyruvate + L-Glutamate (R00986, EC 4.1.3.27). Catalysed by anthranilate synthase component I: trpE; anthranilate synthase component II: trpG.
Step 2: Anthranilate <=> N-(5-Phospho-D-ribosyl)anthranilate. N-(5-Phospho-D-ribosyl)anthranilate + Diphosphate <=> Anthranilate + 5-Phospho-alpha-D-ribose 1-diphosphate (R01073, EC 2.4.2.18). Catalysed by anthranilate phosphoribosyltransferase: trpD (PhaeoP97_01696).
Step 3: N-(5-Phospho-D-ribosyl)anthranilate <=> 1-(2-Carboxyphenylamino)-1-deoxy-D-ribulose 5-phosphate (R03509, EC 5.3.1.24). Catalysed by phosphoribosylanthranilate isomerase: trpF (PhaeoP97_02867).
Step 4: 1-(2-Carboxyphenylamino)-1-deoxy-D-ribulose 5-phosphate <=> Indoleglycerol phosphate. 1-(2-Carboxyphenylamino)-1-deoxy-D-ribulose 5-phosphate <=> Indoleglycerol phosphate + CO2 + H2O (R03508, EC 4.1.1.48). Catalysed by indole-3-glycerol phosphate synthase: trpC (PhaeoP97_01698).
Step 5: Indoleglycerol phosphate <=> L-Tryptophan. L-Serine + Indoleglycerol phosphate <=> L-Tryptophan + D-Glyceraldehyde 3-phosphate + H2O (R02722, EC 4.2.1.20). Catalysed by tryptophan synthase alpha chain: trpA (PhaeoP97_02860); tryptophan synthase beta chain: trpB (PhaeoP97_02866).

## Phenylalanine biosynthesis, chorismate => phenylpyruvate => phenylalanine (module M00024, partly present)
Step 1: Chorismate <=> Prephenate (R01715, EC 5.4.99.5). Catalysed by chorismate mutase: PhaeoP97_00286.
Step 2: Prephenate => Phenylpyruvate. Prephenate <=> Phenylpyruvate + H2O + CO2 (R01373, EC 4.2.1.51). Catalysed by prephenate dehydratase: PhaeoP97_00487.
Step 3: Phenylpyruvate <=> L-Phenylalanine. L-Phenylalanine + 2-Oxoglutarate <=> Phenylpyruvate + L-Glutamate (R00694, EC 2.6.1.1, 2.6.1.9). Catalysed by aspartate aminotransferase: aatA_1 (PhaeoP97_02090), aatA_2 (PhaeoP97_04063); aspartate aminotransferase: tyrB (PhaeoP97_00564); histidinol-phosphate aminotransferase: PhaeoP97_02265, hisC (PhaeoP97_02394).

## Tyrosine biosynthesis, chorismate => HPP => tyrosine (module M00025, partly present)
Step 1: Chorismate <=> Prephenate. Reaction R01715 (PhaeoP97_00286), as in step 1 of module M00024.
Step 2: Prephenate <=> 3-(4-Hydroxyphenyl)pyruvate. Prephenate + NAD+ <=> 3-(4-Hydroxyphenyl)pyruvate + CO2 + NADH + H+ (R01728, EC 1.3.1.12). Catalysed by cyclohexadieny/prephenate dehydrogenase: tyrC (PhaeoP97_02393); prephenate dehydrogenase: PhaeoP97_02683.
Step 3: 3-(4-Hydroxyphenyl)pyruvate <=> L-Tyrosine. L-Tyrosine + 2-Oxoglutarate <=> 3-(4-Hydroxyphenyl)pyruvate + L-Glutamate (R00734, EC 2.6.1.1, 2.6.1.9). Catalysed by aspartate aminotransferase: aatA_1, aatA_2; aspartate aminotransferase: tyrB; histidinol-phosphate aminotransferase: PhaeoP97_02265, hisC.

## Further reactions
  L-Arogenate => L-Tyrosine. L-Arogenate + NAD+ <=> L-Tyrosine + CO2 + NADH + H+ (R00732, EC 1.3.1.43). Catalysed by cyclohexadieny/prephenate dehydrogenase: tyrC.
  L-Arogenate => L-Phenylalanine. L-Arogenate <=> L-Phenylalanine + H2O + CO2 (R00691, EC 4.2.1.51). Catalysed by prephenate dehydratase: PhaeoP97_00487.
  Indoleglycerol phosphate <=> Indole. Indoleglycerol phosphate <=> Indole + D-Glyceraldehyde 3-phosphate (R02340, EC 4.2.1.20). Catalysed by tryptophan synthase alpha chain: trpA; tryptophan synthase beta chain: trpB.
  Indole => L-Tryptophan. L-Serine + Indole <=> L-Tryptophan + H2O (R00674, EC 4.2.1.20). Catalysed by tryptophan synthase alpha chain: trpA; tryptophan synthase beta chain: trpB.

## Modules complete in this genome
  Shikimate pathway, phosphoenolpyruvate + erythrose-4P => chorismate (M00022)
  Tryptophan biosynthesis, chorismate => tryptophan (M00023)
